AGORA2 Blautia hansenii VPI C7 24 DSM 20583: Phenylalanine metabolism
Organism: Blautia hansenii VPI C7 24 DSM 20583
11 reactions and 13 genes.

reaction | equation | compartment | EC | gene rule | PMID
3-deoxy-D-arabino-heptulosonate 7-phosphate synthetase | D-Erythrose 4-phosphate + H2O + Phosphoenolpyruvate => 2-Dehydro-3-deoxy-D-arabino-heptonate 7-phosphate + phosphate | cytosol | 4.1.2.15 | 537007.6.peg.1117 and 537007.6.peg.894 | -
3-dehydroquinate synthase | 2-Dehydro-3-deoxy-D-arabino-heptonate 7-phosphate => 3-Dehydroquinate + phosphate | cytosol | 4.2.3.4 | 537007.6.peg.368 | -
3-dehydroquinate dehydratase, irreversible | 3-Dehydroquinate => 3-Dehydroshikimate + H2O | cytosol | 4.2.1.10 | 537007.6.peg.2609 | -
shikimate dehydrogenase | 3-Dehydroshikimate + H+ + NADPH <=> NADP+ + Shikimate | cytosol | 1.1.1.25 | 537007.6.peg.2610 | -
shikimate kinase | ATP + Shikimate => ADP + H+ + Shikimate 5-phosphate | cytosol | 2.7.1.71 | 537007.6.2293_1.peg or 537007.6.2705_1.peg | -
3-phosphoshikimate 1-carboxyvinyltransferase | Phosphoenolpyruvate + Shikimate 5-phosphate <=> 5-O-(1-Carboxyvinyl)-3-phosphoshikimate + phosphate | cytosol | 2.5.1.19 | 537007.6.532.peg | -
chorismate synthase | 5-O-(1-Carboxyvinyl)-3-phosphoshikimate => chorismate + phosphate | cytosol | 4.2.3.5 | 537007.6.248_9.peg | -
chorismate mutase | chorismate => Prephenate | cytosol | 5.4.99.5 | 537007.6.1507_10_13.peg | -
L-arogenate:2-oxoglutarate aminotransferase | L-Arogenate + Oxaloacetate <=> L-aspartate + Prephenate | cytosol | 2.6.1.57 | 537007.6.1974_20.peg or 537007.6.222_16_21.peg or 537007.6.222_16_21.peg or 537007.6.2716_21.peg | -
prephenate dehydratase | H+ + Prephenate => CO2 + H2O + keto-phenylpyruvate | cytosol | 4.2.1.51 | 537007.6.1507_10_13.peg | -
Phenylalanine Transaminase | 2-Oxoglutarate + L-phenylalanine <=> L-glutamate + keto-phenylpyruvate | cytosol | 2.6.1.1, 2.6.1.42, 2.6.1.5, 2.6.1.57, 2.6.1.58, 2.6.1.9 | 537007.6.1974_20.peg or 537007.6.222_16_21.peg or 537007.6.222_16_21.peg or 537007.6.2716_21.peg | -

Genes: 537007.6.1507_10_13.peg, 537007.6.248_9.peg, 537007.6.peg.1117, 537007.6.peg.894, 537007.6.peg.368, 537007.6.peg.2609, 537007.6.1974_20.peg, 537007.6.222_16_21.peg, 537007.6.2716_21.peg, 537007.6.532.peg, 537007.6.peg.2610, 537007.6.2293_1.peg, 537007.6.2705_1.peg